# Protein biosynthesis > organelle machinery > mitochondrial ribosome > large ribosomal subunit proteome > component mtRPL27

Organism: Oryza alta
Source: MapMan bin assignment (PLAZA 5.0)

Genes assigned to this bin (3):
- GWHGAZTO028419
- GWHGAZTO028967
- GWHGAZTO078580

Identifier: 17.7.1.1.24
Parent bin: Protein biosynthesis > organelle machinery > mitochondrial ribosome > large ribosomal subunit proteome
